Organism: Pisum sativum
Source: MapMan bin assignment (PLAZA 5.0)

Genes assigned to this bin (1):
- Psat1g055320

MapMan bin: RNA processing > RNA surveillance > exosome complex > associated co-factor activities > regulatory cofactor (RST1)
Identifier: 16.4.1.2.7
Parent bin: RNA processing > RNA surveillance > exosome complex > associated co-factor activities
